Transferases: transferring one-carbon groups (EC 2.1) in the metabolic network rhea_RHOBA of Rhodopirellula baltica (strain DSM 10527 / NCIMB 13988 / SH1)

- ornithine carbamoyltransferase: carbamoyl phosphate + L-ornithine <=> H(+) + L-citrulline + phosphate [generic compartment 1]. Genes: RB5986. EC 2.1.3.3
- 16S rRNA (adenine(1518)-N(6)/adenine(1519)-N(6))-dimethyltransferase: adenosine(1518)/adenosine(1519) in 16S rRNA + 4 S-adenosyl-L-methionine <=> N(6)-dimethyladenosine(1518)/N(6)-dimethyladenosine(1519) in 16S rRNA + 4 S-adenosyl-L-homocysteine [generic compartment 1]. Genes: RB12377. EC 2.1.1.182
- methionyl-tRNA formyltransferase: N-formyl-L-methionyl-tRNA(fMet) + (6S)-5,6,7,8-tetrahydrofolate <=> L-methionyl-tRNA(fMet) + (6R)-10-formyltetrahydrofolate [generic compartment 1]. Genes: RB12854. EC 2.1.2.9
- tRNA (guanine(37)-N(1))-methyltransferase: guanosine(37) in tRNA + S-adenosyl-L-methionine <=> N(1)-methylguanosine(37) in tRNA + S-adenosyl-L-homocysteine [generic compartment 1]. Genes: RB12823. EC 2.1.1.228
- demethylmenaquinone methyltransferase: a menaquinol + S-adenosyl-L-homocysteine <=> a 2-demethylmenaquinol + S-adenosyl-L-methionine [generic compartment 1]. Genes: RB2752. EC 2.1.1.163
- tRNA (guanine(46)-N(7))-methyltransferase: N(7)-methylguanosine(46) in tRNA + S-adenosyl-L-homocysteine <=> guanosine(46) in tRNA + S-adenosyl-L-methionine [generic compartment 1]. Genes: RB7807. EC 2.1.1.33
- peptide chain release factor N(5)-glutamine methyltransferase: L-glutaminyl-[peptide chain release factor] + S-adenosyl-L-methionine <=> N(5)-methyl-L-glutaminyl-[peptide chain release factor] + S-adenosyl-L-homocysteine [generic compartment 1]. Genes: RB9306. EC 2.1.1.297
- 23S rRNA (adenine(2503)-C(2))-methyltransferase: 2 oxidized [2Fe-2S]-[ferredoxin] + 2-methyladenosine(2503) in 23S rRNA + S-adenosyl-L-homocysteine + 5'-deoxyadenosine + L-methionine <=> 2 reduced [2Fe-2S]-[ferredoxin] + adenosine(2503) in 23S rRNA + 2 S-adenosyl-L-methionine [generic compartment 1]. Genes: RB12963. EC 2.1.1.192
- 16S rRNA (cytosine(1402)-N(4))-methyltransferase: cytidine(1402) in 16S rRNA + S-adenosyl-L-methionine <=> N(4)-methylcytidine(1402) in 16S rRNA + S-adenosyl-L-homocysteine [generic compartment 1]. Genes: RB8268. EC 2.1.1.199
- 23S rRNA (adenine(2503)-C(2))-methyltransferase: 2 oxidized [2Fe-2S]-[ferredoxin] + 2-methyladenosine(37) in tRNA + S-adenosyl-L-homocysteine + 5'-deoxyadenosine + L-methionine <=> 2 reduced [2Fe-2S]-[ferredoxin] + adenosine(37) in tRNA + 2 S-adenosyl-L-methionine [generic compartment 1]. Genes: RB12963. EC 2.1.1.192
- acetyl-CoA carboxytransferase: N(6)-biotinyl-L-lysyl-[protein] + malonyl-CoA <=> N(6)-carboxybiotinyl-L-lysyl-[protein] + acetyl-CoA [generic compartment 1]. Genes: RB8310 or RB12904. EC 2.1.3.15
- glycine hydroxymethyltransferase: (6S)-5,6,7,8-tetrahydrofolate + L-serine <=> (6R)-5,10-methylene-5,6,7,8-tetrahydrofolate + glycine + H2O [generic compartment 1]. Genes: RB6215. EC 2.1.2.1
- 3-methyl-2-oxobutanoate hydroxymethyltransferase: (6S)-5,6,7,8-tetrahydrofolate + 2-dehydropantoate <=> (6R)-5,10-methylene-5,6,7,8-tetrahydrofolate + 3-methyl-2-oxobutanoate + H2O [generic compartment 1]. Genes: RB9090. EC 2.1.2.11
- thymidylate synthase: (6R)-5,10-methylene-5,6,7,8-tetrahydrofolate + dUMP <=> dTMP + 7,8-dihydrofolate [generic compartment 1]. Genes: RB12614. EC 2.1.1.45
- phosphoribosylaminoimidazolecarboxamide formyltransferase: 5-amino-1-(5-phospho-beta-D-ribosyl)imidazole-4-carboxamide + (6R)-10-formyltetrahydrofolate <=> (6S)-5,6,7,8-tetrahydrofolate + 5-formamido-1-(5-phospho-D-ribosyl)imidazole-4-carboxamide [generic compartment 1]. Genes: RB10113. EC 2.1.2.3
- aspartate carbamoyltransferase: L-aspartate + carbamoyl phosphate <=> N-carbamoyl-L-aspartate + H(+) + phosphate [generic compartment 1]. Genes: RB7429. EC 2.1.3.2
